One subsystem of EMBL GEMs Martelella mediterranea DSM 17316 MACL11, a genome-scale metabolic model of Martelella mediterranea DSM 17316 MACL11: 139 reactions and 109 genes.
The model file names no subsystems; reactions are grouped by the subsystem or pathway that their identifiers have in BiGG, VMH, KEGG or MetaCyc, so a group may be only a fragment of its pathway.

- Chorismate + L-Glutamine => 4-amino-4-deoxychorismate + L-Glutamate in the cytosol. 4-amino-4-deoxychorismate synthase (EC 2.6.1.85), encoded by WP_018065157.1.
- 4-amino-4-deoxychorismate => 4-Aminobenzoate + H+ + Pyruvate in the cytosol. 4-aminobenzoate synthase (EC 4.1.3.38), encoded by WP_018065157.1 or WP_051085063.1.
- 4-Aminobenzoate + 6-hydroxymethyl-dihydropterin pyrophosphate => Dihydropteroate + Diphosphate in the cytosol. Dihydropteroate synthase (EC 2.5.1.15), encoded by WP_018066499.1.
- ATP + Dihydropteroate + L-Glutamate => ADP + 7,8-Dihydrofolate + H+ + Phosphate in the cytosol. Dihydrofolate synthase (EC 6.3.2.17), encoded by WP_018066499.1 or WP_018067589.1.
- 7,8-Dihydrofolate + H+ + NADPH <=> NADP+ + 5,6,7,8-Tetrahydrofolate in the cytosol. Dihydrofolate reductase (EC 1.5.1.3), encoded by WP_018063033.1.
- Glyceraldehyde 3-phosphate + H+ + Pyruvate => CO2 + 1-deoxy-D-xylulose 5-phosphate in the cytosol. 1-deoxy-D-xylulose 5-phosphate synthase (EC 2.2.1.7), encoded by WP_018065434.1.
- 1-deoxy-D-xylulose 5-phosphate + H+ + NADPH => 2-C-methyl-D-erythritol 4-phosphate + NADP+ in the cytosol. 1-deoxy-D-xylulose reductoisomerase (EC 1.1.1.267), encoded by WP_018064806.1.
- 2-C-methyl-D-erythritol 4-phosphate + CTP + H+ => 4-(cytidine 5'-diphospho)-2-C-methyl-D-erythritol + Diphosphate in the cytosol. 2-C-methyl-D-erythritol 4-phosphate cytidylyltransferase (EC 2.7.7.60), no gene assigned.
- 4-(cytidine 5'-diphospho)-2-C-methyl-D-erythritol + ATP => 2-phospho-4-(cytidine 5'-diphospho)-2-C-methyl-D-erythritol + ADP + H+ in the cytosol. 4-(cytidine 5'-diphospho)-2-C-methyl-D-erythritol kinase (EC 2.7.1.148), encoded by WP_018062635.1.
- 2-phospho-4-(cytidine 5'-diphospho)-2-C-methyl-D-erythritol => 2-C-methyl-D-erythritol 2,4-cyclodiphosphate + CMP in the cytosol. 2-C-methyl-D-erythritol 2,4-cyclodiphosphate synthase (EC 4.6.1.12), encoded by WP_026173218.1.
- 2-C-methyl-D-erythritol 2,4-cyclodiphosphate + NADH => 1-hydroxy-2-methyl-2-(E)-butenyl 4-diphosphate + H2O + NAD+ in the cytosol. 2C-methyl-D-erythritol 2,4 cyclodiphosphate dehydratase, encoded by WP_026173974.1.
- H+ + 1-hydroxy-2-methyl-2-(E)-butenyl 4-diphosphate + NADH => Dimethylallyl diphosphate + H2O + NAD+ in the cytosol. 1-hydroxy-2-methyl-2-(E)-butenyl 4-diphosphate reductase (dmpp) (EC 1.17.1.2), encoded by WP_018065248.1 or WP_018066516.1.
- Dimethylallyl diphosphate + Isopentenyl diphosphate => Geranyl diphosphate + Diphosphate in the cytosol. Dimethylallyltranstransferase (EC 2.5.1.1), encoded by WP_018062633.1 or WP_018067466.1.
- Geranyl diphosphate + Isopentenyl diphosphate => Farnesyl diphosphate + Diphosphate in the cytosol. Geranyltranstransferase (EC 2.5.1.10), encoded by WP_018062633.1 or WP_018067466.1.
- Farnesyl diphosphate + H2O + Protoheme => Heme O + Diphosphate in the cytosol. Heme O synthase (EC 2.5.1.-), encoded by WP_018066524.1.
- Farnesyl diphosphate + 5 Isopentenyl diphosphate => All-trans-Octaprenyl diphosphate + 5 Diphosphate in the cytosol. Octaprenyl pyrophosphate synthase (EC 2.5.1.90), encoded by WP_018062633.1.
- 1,4-Dihydroxy-2-naphthoate + All-trans-Octaprenyl diphosphate => 2-Demethylmenaquinone 8 + CO2 + H+ + Diphosphate in the cytosol. 1,4-dihydroxy-2-naphthoate octaprenyltransferase, no gene assigned.
- 2-Demethylmenaquinone 8 + S-Adenosyl-L-methionine => S-Adenosyl-L-homocysteine + H+ + Menaquinone 8 in the cytosol. S-adenosylmethione:2-demethylmenaquinone methyltransferase, encoded by WP_018063570.1 or WP_018063966.1 or WP_018067199.1.
- 4-Hydroxybenzoate + All-trans-Octaprenyl diphosphate => 3-Octaprenyl-4-hydroxybenzoate + Diphosphate in the cytosol. Hydroxybenzoate octaprenyltransferase (EC 2.5.1.39), encoded by WP_018067577.1.
- 3-Octaprenyl-4-hydroxybenzoate + H+ => 2-Octaprenylphenol + CO2 in the cytosol. Octaprenyl-hydroxybenzoate decarboxylase (EC 4.1.1.98), no gene assigned.
- 2-Octaprenylphenol + 0.5 O2 => 2-Octaprenyl-6-hydroxyphenol in the cytosol. 2-Octaprenylphenol hydroxylase, encoded by WP_018063571.1.
- Farnesyl diphosphate + 8 Isopentenyl diphosphate => 8 Diphosphate + Undecaprenyl diphosphate in the cytosol. Undecaprenyl diphosphate synthase (EC 2.5.1, 2.5.1.31, 2.5.1.), encoded by WP_018064167.1.
- H+ + 1-hydroxy-2-methyl-2-(E)-butenyl 4-diphosphate + NADH => H2O + Isopentenyl diphosphate + NAD+ in the cytosol. 1-hydroxy-2-methyl-2-(E)-butenyl 4-diphosphate reductase (ipdp) (EC 1.17.1.2), encoded by WP_018065248.1 or WP_018066516.1.
- 1-deoxy-D-xylulose 5-phosphate + NAD+ + O-Phospho-4-hydroxy-L-threonine => CO2 + H+ + 2 H2O + NADH + Pyridoxine 5'-phosphate + Phosphate in the cytosol. Pyridoxine 5'-phosphate synthase, encoded by WP_018064980.1 or (WP_018063054.1 and WP_018065985.1).
- O2 + Pyridoxine 5'-phosphate => Hydrogen peroxide + Pyridoxal 5'-phosphate in the cytosol. Pyridoxine 5'-phosphate oxidase (EC 1.4.3.5), encoded by WP_018066535.1 or WP_033409509.1.
- D-Alanine + Pyridoxal 5'-phosphate => Pyridoxamine 5'-phosphate + Pyruvate in the cytosol. D-alanine transaminase, encoded by WP_018067663.1.
- H2O + Pyridoxamine 5'-phosphate => Phosphate + Pyridoxamine in the cytosol. Hypothetical enyme (EC 3.1.3.74), no gene assigned.
- ATP + Pyridoxamine => ADP + H+ + Pyridoxamine 5'-phosphate in the cytosol. Pyridoxamine kinase (EC 2.7.1.35), encoded by WP_018066211.1.
- H2O + O2 + Pyridoxamine 5'-phosphate => Hydrogen peroxide + Ammonium + Pyridoxal 5'-phosphate in the cytosol. Pyridoxamine 5'-phosphate oxidase (EC 1.4.3.5), encoded by WP_018066535.1 or WP_033409509.1.
- L-Alanine + Pyridoxal 5'-phosphate => Pyridoxamine 5'-phosphate + Pyruvate in the cytosol. Alanine transaminase, encoded by WP_018067663.1.
- H2O + Pyridoxal 5'-phosphate => Phosphate + Pyridoxal in the cytosol. Pyridoxal 5-phosphate phosphatase (EC 3.1.3.74), encoded by WP_018063711.1 or WP_018066211.1.
- ATP + Pyridoxal => ADP + H+ + Pyridoxal 5'-phosphate in the cytosol. Pyridoxal kinase (EC 2.7.1.35), encoded by WP_018066211.1.
- H2O + Pyridoxine 5'-phosphate => Phosphate + Pyridoxine in the cytosol. Pyridoxine 5-phosphate phosphatase (EC 3.1.3.74), encoded by WP_018066211.1.
- ATP + Pyridoxine => ADP + H+ + Pyridoxine 5'-phosphate in the cytosol. Pyridoxine kinase (EC 2.7.1.35), encoded by WP_018066211.1.
- ATP + L-Cysteine + 1-deoxy-D-xylulose 5-phosphate + L-Tyrosine => 4-Methyl-5-(2-phosphoethyl)-thiazole + L-Alanine + AMP + CO2 + H+ + H2O + Diphosphate + 4-Hydroxy-benzyl alcohol in the cytosol. Thiazole phosphate synthesis, encoded by WP_018064274.1.
- 2-Methyl-4-amino-5-hydroxymethylpyrimidine diphosphate + 4-Methyl-5-(2-phosphoethyl)-thiazole + H+ => Diphosphate + Thiamin monophosphate in the cytosol. Thiamine-phosphate diphosphorylase (EC 2.5.1.3), encoded by WP_026173284.1.
- ATP + Thiamin monophosphate => ADP + Thiamine diphosphate in the cytosol. Thiamine-phosphate kinase (EC 2.7.4.16), no gene assigned.
- H2O + Thiamine diphosphate => H+ + Phosphate + Thiamin monophosphate in the cytosol. Thiamin pyrophosphatase (EC 3.6.1.15), encoded by WP_018065223.1.
- 2 H2O + Thiamine diphosphate => H+ + 2 Phosphate + Thiamin in the cytosol. Acidphosphatase (EC 3.1.3.2), no gene assigned.
- ATP + L-Cysteine + L-Glutamate => ADP + Gamma-L-Glutamyl-L-cysteine + H+ + Phosphate in the cytosol. Gamma-glutamylcysteine synthetase (EC 6.3.2.2), no gene assigned.
- ATP + Gamma-L-Glutamyl-L-cysteine + Glycine => ADP + Reduced glutathione + H+ + Phosphate in the cytosol. Glutathione synthetase (EC 6.3.2.3), encoded by WP_018065073.1.
- Formaldehyde + Reduced glutathione <=> Hydroxymethylglutathione in the cytosol. Formaldehyde glutathione ligase (spontaneous) (EC 4.4.1.22), spontaneous (no gene).
- Hydroxymethylglutathione + NAD+ <=> S-Formylglutathione + H+ + NADH in the cytosol. Formaldehyde dehydrogenase (EC 1.1.1, 1.1.1.284), encoded by WP_018063087.1.
- S-Formylglutathione + H2O => Formate + Reduced glutathione + H+ in the cytosol. S-Formylglutathione hydralase (EC 3.1.2.12), encoded by WP_026173181.1.
- Oxidized glutathione + H+ + NADPH <=> 2 Reduced glutathione + NADP+ in the cytosol. Glutathione oxidoreductase (EC 1.8.1.7), encoded by WP_018063671.1.
- ATP + L-Glutamate + TRNA (Glu) => AMP + L-Glutamyl-tRNA(Glu) + Diphosphate in the cytosol. Glutamyl-tRNA synthetase (EC 6.1.1.24), encoded by WP_018064373.1 or WP_018064831.1.
- L-Glutamyl-tRNA(Glu) + H+ + NADPH => L-Glutamate 1-semialdehyde + NADP+ + TRNA (Glu) in the cytosol. Glutamyl-tRNA reductase (EC 1.2.1.70), no gene assigned.
- L-Glutamate 1-semialdehyde <=> 5-Amino-4-oxopentanoate in the cytosol. Glutamate-1-semialdehyde aminotransferase (EC 5.4.3.8), no gene assigned.
- 2 5-Amino-4-oxopentanoate => H+ + 2 H2O + Porphobilinogen in the cytosol. Porphobilinogen synthase (EC 4.2.1.24), encoded by WP_018067660.1.
- H2O + 4 Porphobilinogen => Hydroxymethylbilane + 4 Ammonium in the cytosol. Hydroxymethylbilane synthase (EC 4.3.1.8), no gene assigned.
- Hydroxymethylbilane => H2O + Uroporphyrinogen III in the cytosol. Uroporphyrinogen-III synthase (EC 4.2.1.75), no gene assigned.
- 2 S-Adenosyl-L-methionine + Uroporphyrinogen III => 2 S-Adenosyl-L-homocysteine + Dihydrosirohydrochlorin + H+ in the cytosol. Uroporphyrinogen methyltransferase (EC 2.1.1.107), encoded by WP_018063278.1.
- Dihydrosirohydrochlorin + NAD+ => H+ + NADH + Sirohydrochlorin in the cytosol. Sirohydrochlorin dehydrogenase (NAD) (EC 1.3.1.76), encoded by WP_018063278.1.
- Fe2+ + Sirohydrochlorin => 3 H+ + Siroheme in the cytosol. Sirohydrochlorin ferrochelatase (EC 4.99.1.4), encoded by WP_018063278.1.
- 4 H+ + Uroporphyrinogen III => 4 CO2 + Coproporphyrinogen III in the cytosol. Uroporphyrinogen decarboxylase (uroporphyrinogen III) (EC 4.1.1.37), encoded by WP_018065374.1.
- Coproporphyrinogen III + 2 H+ + O2 => 2 CO2 + 2 H2O + Protoporphyrinogen IX in the cytosol. Coproporphyrinogen oxidase (O2 required) (EC 1.3.3.3), encoded by WP_018065566.1 or WP_018066759.1.
- 1.5 O2 + Protoporphyrinogen IX => 3 H2O + Protoporphyrin in the cytosol. Protoporphyrinogen oxidase (aerobic) (EC 1.3.3.4), encoded by WP_018065375.1 or WP_079920713.1.
- Fe2+ + Protoporphyrin => 2 H+ + Protoheme in the cytosol. Ferrochelatase (EC 4.99.1.1), encoded by WP_018065262.1.
- 2 S-Adenosyl-L-methionine + Coproporphyrinogen III => 2 CO2 + 2 5'-Deoxyadenosine + 2 L-Methionine + Protoporphyrinogen IX in the cytosol. Oxygen Independent coproporphyrinogen-III oxidase (EC 1.3.99.22), encoded by WP_018065566.1 or WP_033409397.1.
- 5'-Deoxyadenosine + H2O => 5'-deoxyribose + Adenine in the cytosol. 5'-deoxyadenosine nuclosidase, encoded by WP_018063579.1.
- L-Glutamate + 2-Oxo-3-hydroxy-4-phosphobutanoate <=> 2-Oxoglutarate + O-Phospho-4-hydroxy-L-threonine in the cytosol. O-Phospho-4-hydroxy-L-threonine:2-oxoglutarate aminotransferase (EC 2.6.1.52), no gene assigned.
- H2O + O-Phospho-4-hydroxy-L-threonine => 4-Hydroxy-L-threonine + Phosphate in the cytosol. 4-Hydroxy-L-threonine synthase (EC 4.2.3.1), encoded by WP_018066504.1.
- 4-Hydroxy-L-threonine + ATP => ADP + H+ + O-Phospho-4-hydroxy-L-threonine in the cytosol. 4-Hydroxy-L-threonine kinase (EC 2.7.1), no gene assigned.
- 2-Demethylmenaquinol 8 + S-Adenosyl-L-methionine => S-Adenosyl-L-homocysteine + H+ + Menaquinol 8 in the cytosol. S-adenosylmethione:2-demthylmenaquinole methyltransferase (menaquinone 8) (EC 2.1.1.163), encoded by WP_018063570.1 or WP_018064264.1.
- 5-amino-1-(5-phospho-D-ribosyl)imidazole + H2O => 4-Amino-2-methyl-5-phosphomethylpyrimidine + 2 Formate + 4 H+ in the cytosol. 4-amino-2-methyl-5-phosphomethylpyrimidine synthetase, encoded by WP_018063464.1.
- 4-Amino-2-methyl-5-phosphomethylpyrimidine + ATP => 2-Methyl-4-amino-5-hydroxymethylpyrimidine diphosphate + ADP in the cytosol. Phosphomethylpyrimidine kinase (EC 2.7.4.7), encoded by WP_018063733.1.
- 2-Methyl-4-amino-5-hydroxymethylpyrimidine diphosphate + H2O => 4-Amino-2-methyl-5-phosphomethylpyrimidine + H+ + Phosphate in the cytosol. 2-Methyl-4-amino-5-hydroxymethylpyrimidine diphosphatase, encoded by WP_018065223.1.
- 5-amino-1-(5-phospho-D-ribosyl)imidazole + H2O + NAD+ => 4-Amino-2-methyl-5-phosphomethylpyrimidine + 2 Formate + 3 H+ + NADH in the cytosol. 4-amino-2-methyl-5-phosphomethylpyrimidine synthetase, encoded by WP_018063464.1.
- L-Aspartate + Fumarate => H+ + Iminoaspartate + Succinate in the cytosol. L-aspartate oxidase (EC 1.5.99), encoded by WP_018065705.1.
- Dihydroxyacetone phosphate + Iminoaspartate => 2 H2O + Phosphate + Quinolinate in the cytosol. Quinolinate synthase (EC 2.5.1.72), encoded by WP_018065704.1.
- 2 H+ + 5-Phospho-alpha-D-ribose 1-diphosphate + Quinolinate => CO2 + Nicotinate D-ribonucleotide + Diphosphate in the cytosol. Nicotinate-nucleotide diphosphorylase (carboxylating) (EC 2.4.2.19), encoded by WP_051085123.1.
- L-Aspartate + O2 => H+ + Hydrogen peroxide + Iminoaspartate in the cytosol. L-aspartate oxidase (EC 1.4.3.16), encoded by WP_018065705.1.
- Dethiobiotin + 2 Sulfur <=> Biotin + Hydrogen sulfide in the cytosol. Biotin synthase (EC 2.8.1.6), no gene assigned.
- GTP + H2O => Cyclic pyranopterin monophosphate + Diphosphate in the cytosol. Cyclic pyranopterin monophosphate synthase (EC 4.1.99.18), encoded by WP_018063063.1 and WP_018064466.1.
- Cyclic pyranopterin monophosphate + Cu2+ + 2 MoaD Protein with thiocarboxylate => 5 H+ + 2 MoaD Protein with carboxylate + Molybdopterin in the cytosol. Molybdopterin synthase, no gene assigned.
- ATP + H+ + MoaD Protein with carboxylate => MoaD Protein with bound AMP + Diphosphate in the cytosol. Molybdopterin synthase sulfurylase, no gene assigned.
- IscS with bound sulfur + MoaD Protein with bound AMP + NADH => AMP + IscS sulfur acceptor protein + MoaD Protein with thiocarboxylate + NAD+ in the cytosol. MoaD sulfuration (nadh, assumed), no gene assigned.
- L-Cysteine + IscS sulfur acceptor protein => L-Alanine + IscS with bound sulfur in the cytosol. ISC Cysteine desulfuration, encoded by WP_026173753.1.
- [2Fe-1S] desulfurated iron-sulfur cluster + IscS with bound sulfur + IscU scaffold protein => 4 H+ + IscS sulfur acceptor protein + IscU with bound [2Fe-2S] cluster in the cytosol. ISC [2Fe-2S] regeneration, encoded by WP_018065642.1 and WP_026173753.1.
- FADH2 + 2 Fe2+ + 2 IscS with bound sulfur + IscU with bound [2Fe-2S] cluster => FAD + 6 H+ + 2 IscS sulfur acceptor protein + IscU with two bound [2Fe-2S] clusters in the cytosol. ISC [2Fe-2S] Synthesis II, encoded by WP_018065642.1 and WP_026173753.1.
- FADH2 + 2 H+ + IscU with two bound [2Fe-2S] clusters => FAD + IscU with bound [4Fe-4S] cluster in the cytosol. ISC [4Fe-4S] Reduction, encoded by WP_018065642.1 and WP_026173753.1.
- 4 H+ + IscU with bound [4Fe-4S] cluster => [4Fe-4S] iron-sulfur cluster + IscU scaffold protein in the cytosol. ISC [4Fe-4S] Transfer, encoded by WP_018065642.1 and WP_026173753.1.
- [4Fe-4S] iron-sulfur cluster + 2 S-Adenosyl-L-methionine + H+ + NAD+ + Octanoate (protein bound) => [2Fe-2S] iron-sulfur cluster + 2 5'-Deoxyadenosine + 2 Fe2+ + Lipoate (protein bound) + 2 L-Methionine + NADH in the cytosol. Lipoate synthase, encoded by WP_018063079.1.
- [2Fe-2S] iron-sulfur cluster + S-Adenosyl-L-methionine + Dethiobiotin => [2Fe-1S] desulfurated iron-sulfur cluster + Biotin + 5'-Deoxyadenosine + H+ + L-Methionine in the cytosol. Biotin synthase, no gene assigned.
- [2Fe-1S] desulfurated iron-sulfur cluster + ATP + H2O + SufBCD scaffold complex + SufSE with bound sulfur => ADP + 5 H+ + Phosphate + SufBCD with bound [2Fe-2S] cluster + SufSE sulfur acceptor complex in the cytosol. SUF [2Fe-2S] regeneration, encoded by WP_018066383.1 and WP_018066385.1 and WP_018066386.1 and WP_018066387.1 and WP_018066627.1.
- ATP + FADH2 + 2 Fe2+ + H2O + SufBCD with bound [2Fe-2S] cluster + 2 SufSE with bound sulfur => ADP + FAD + 7 H+ + Phosphate + SufBCD with two bound [2Fe-2S] clusters + 2 SufSE sulfur acceptor complex in the cytosol. SUF [2Fe-2S] Synthesis II, no gene assigned.
- FADH2 + 2 H+ + SufBCD with two bound [2Fe-2S] clusters => FAD + SufBCD with bound [4Fe-4S] cluster in the cytosol. SUF [4Fe-4S] Reduction, encoded by WP_018066383.1 and WP_018066385.1 and WP_018066386.1.
- 4 H+ + SufBCD with bound [4Fe-4S] cluster => [4Fe-4S] iron-sulfur cluster + SufBCD scaffold complex in the cytosol. SUF [4Fe-4S] Transfer, encoded by (WP_018063006.1 and WP_018066383.1 and WP_018066385.1 and WP_018066386.1) or (WP_018066383.1 and WP_018066385.1 and WP_018066386.1 and WP_018066389.1).
- L-Cysteine + SufSE sulfur acceptor complex => L-Alanine + SufSE with bound sulfur in the cytosol. SUF Cysteine desulfuration, encoded by WP_018066387.1 and WP_018066627.1.
- 4 H+ + SufBCD with bound [2Fe-2S] cluster => [2Fe-2S] iron-sulfur cluster + SufBCD scaffold complex in the cytosol. SUF [2Fe-2S] Transfer, encoded by (WP_018063006.1 and WP_018066383.1 and WP_018066385.1 and WP_018066386.1) or (WP_018066383.1 and WP_018066385.1 and WP_018066386.1 and WP_018066389.1).
- 4 H+ + IscU with bound [2Fe-2S] cluster => [2Fe-2S] iron-sulfur cluster + IscU scaffold protein in the cytosol. ISC [2Fe-2S] Transfer, encoded by WP_018065642.1 and WP_026173753.1.
- ATP + H+ + Molybdopterin => Adenylated molybdopterin + Diphosphate in the cytosol. Molybdopterin adenylyltransferase (EC 2.7.7.75), encoded by WP_018062636.1 or WP_018064467.1.
- Molybdenum cofactor + Adenylated molybdopterin => AMP + Bis-molybdenum cofactor + Cu2+ in the cytosol. Bis-molybdenum cofactor synthase, encoded by WP_018063062.1.
- Bis-molybdenum cofactor + GTP + H+ => Bis-molybdopterin mono-guanine dinucleotide + Diphosphate in the cytosol. Bis-molybdopterin guanine dinucleotide synthase (single GDP), encoded by WP_018065639.1.
- Bis-molybdopterin mono-guanine dinucleotide + GTP + H+ => Bis-molybdopterin guanine dinucleotide + Diphosphate in the cytosol. Bis-molybdopterin guanine dinucleotide synthase, encoded by WP_018065639.1.
- 2 H+ + Molybdate + Adenylated molybdopterin => AMP + Cu2+ + H2O + Molybdenum cofactor in the cytosol. Molybdenum cofactor synthase, encoded by WP_018063062.1.
- D-Ribulose 5-phosphate => 3,4-dihydroxy-2-butanone 4-phosphate + Formate + H+ in the cytosol. 3,4-Dihydroxy-2-butanone-4-phosphate synthase (EC 4.1.99.12), encoded by WP_026173426.1.
- 4-(1-D-Ribitylamino)-5-aminouracil + 3,4-dihydroxy-2-butanone 4-phosphate => 6,7-Dimethyl-8-(1-D-ribityl)lumazine + 2 H2O + Phosphate in the cytosol. Riboflavin synthase (EC 2.5.1.78), encoded by WP_018064525.1 or WP_018065350.1.
- 2 6,7-Dimethyl-8-(1-D-ribityl)lumazine => 4-(1-D-Ribitylamino)-5-aminouracil + Riboflavin in the cytosol. Riboflavin synthase (EC 2.5.1.9), encoded by WP_018064525.1.
- ATP + Riboflavin => ADP + FMN + H+ in the cytosol. Riboflavin kinase (EC 2.7.1.26), encoded by WP_018065502.1 or WP_018067595.1.
- ATP + FMN + H+ => FAD + Diphosphate in the cytosol. FMN adenylyltransferase (EC 2.7.7.2), encoded by WP_018065502.1.
- FMN + H+ + NADH => Reduced FMN + NAD+ in the cytosol. FMN reductase (EC 1.5.1.42), encoded by WP_018066357.1 or WP_018066550.1.
- FMN + H+ + NADPH => Reduced FMN + NADP+ in the cytosol. FMN reductase (EC 1.5.1.39), encoded by WP_018066357.1.
- H+ + O-Succinylbenzoyl-CoA => 1,4-dihydroxy-2-napthoyl-CoA + H2O in the cytosol. 1,4-dihydroxy-2-napthoyl-CoA synthase, no gene assigned.
- 1,4-dihydroxy-2-napthoyl-CoA + H2O => CoA + 1,4-Dihydroxy-2-naphthoate + H+ in the cytosol. 1,4-dihydroxy-2-napthoyl-CoA thioesterase, encoded by WP_026173272.1.
- ATP + 1-deoxy-D-xylulose => ADP + 1-deoxy-D-xylulose 5-phosphate + H+ in the cytosol. 1-Deoxy-D-xylulose kinase (EC 2.7.1), encoded by WP_018064495.1 or WP_018064737.1.
- D-Erythrose 4-phosphate + H2O + NAD+ <=> 4-Phospho-D-erythronate + 2 H+ + NADH in the cytosol. Erythrose 4-phosphate dehydrogenase (EC 1.2.1.72), encoded by WP_018066645.1.
- 4-Phospho-D-erythronate + NAD+ <=> H+ + NADH + 2-Oxo-3-hydroxy-4-phosphobutanoate in the cytosol. Erythronate 4-phosphate (4per) dehydrogenase (EC 1.1.1.290), no gene assigned.
- FAD + H+ + NADH => FADH2 + NAD+ in the cytosol. FAD reductase (EC 1.5.1.45), encoded by WP_018063731.1 or WP_018066374.1.
- ATP + GDP => AMP + H+ + Guanosine 3',5'-bis(diphosphate) in the cytosol. GDP diphosphokinase (EC 2.7.6.5), encoded by WP_018065976.1.
- H2O + Guanosine 3',5'-bis(diphosphate) => GDP + Diphosphate in the cytosol. Guanosine-3',5'-bis(diphosphate) 3'-diphosphatase (EC 3.1.7.2), encoded by WP_018065976.1.
- GTP + H2O => 2-Amino-4-hydroxy-6-(erythro-1,2,3-trihydroxypropyl)dihydropteridine triphosphate + Formate + H+ in the cytosol. GTP cyclohydrolase I (EC 3.5.4.16), encoded by WP_018065675.1.
- 2-Amino-4-hydroxy-6-(erythro-1,2,3-trihydroxypropyl)dihydropteridine triphosphate + H2O => Dihydroneopterin monophosphate + H+ + Diphosphate in the cytosol. Dihydroneopterin triphosphate pyrophosphatase (EC 3.6.1.67), encoded by WP_018065086.1 or WP_018065449.1 or WP_018067852.1 or WP_026173765.1.
- Dihydroneopterin monophosphate + H2O => Dihydroneopterin + Phosphate in the cytosol. Dihydroneopterin monophosphate dephosphorylase (EC 3.6.1.-), encoded by WP_018065086.1 or WP_018067852.1.
- Dihydroneopterin <=> 6-hydroxymethyl dihydropterin + Glycolaldehyde in the cytosol. Dihydroneopterin aldolase reversible (EC 4.1.2.25), encoded by WP_018066498.1.
- 6-hydroxymethyl dihydropterin + ATP => 6-hydroxymethyl-dihydropterin pyrophosphate + AMP + H+ in the cytosol. 6-hydroxymethyl-dihydropterin pyrophosphokinase (EC 2.7.6.3), encoded by WP_018066497.1.
- GTP + 3 H2O => 2,5-Diamino-6-(ribosylamino)-4-(3H)-pyrimidinone 5'-phosphate + Formate + 2 H+ + Diphosphate in the cytosol. GTP cyclohydrolase II (25drapp) (EC 3.5.4.25), encoded by WP_026173426.1.
- 2,5-Diamino-6-(ribosylamino)-4-(3H)-pyrimidinone 5'-phosphate + H+ + H2O => 5-Amino-6-(5'-phosphoribosylamino)uracil + Ammonium in the cytosol. Diaminohydroxyphosphoribosylaminopryrimidine deaminase (25drapp) (EC 3.5.4.26), encoded by WP_018064523.1.
- 5-Amino-6-(5'-phosphoribosylamino)uracil + H+ + NADPH => 5-Amino-6-(5'-phosphoribitylamino)uracil + NADP+ in the cytosol. 5-amino-6-(5-phosphoribosylamino)uracil reductase (EC 1.1.1.193), encoded by WP_018064523.1.
- 5-Amino-6-(5'-phosphoribitylamino)uracil + H2O => 4-(1-D-Ribitylamino)-5-aminouracil + Phosphate in the cytosol. Pyrimidine phosphatase (EC 3.1.3.-), no gene assigned.
- ATP + GTP => AMP + Guanosine 3'-diphosphate 5'-triphosphate + H+ in the cytosol. GTP diphosphokinase (EC 2.7.6.5), encoded by WP_018065976.1.
- Guanosine 3'-diphosphate 5'-triphosphate + H2O => GTP + Diphosphate in the cytosol. Guanosine 3'-diphosphate 5'-triphosphate 3'-diphosphatase (EC 3.1.7.2), encoded by WP_018065976.1.
- 4-Methyl-5-(2-hydroxyethyl)-thiazole + ATP => 4-Methyl-5-(2-phosphoethyl)-thiazole + ADP + H+ in the cytosol. Hydroxyethylthiazole kinase (EC 2.7.1.50), encoded by WP_018063731.1.
- 4-Amino-5-hydroxymethyl-2-methylpyrimidine + ATP => 4-Amino-2-methyl-5-phosphomethylpyrimidine + ADP + H+ in the cytosol. Hydroxymethylpyrimidine kinase (ATP) (EC 2.7.1.49), encoded by WP_018063733.1 or WP_018066211.1.
- H+ + Octanoyl-ACP (n-C8:0ACP) => Acyl carrier protein + Octanoate (protein bound) in the cytosol. Lipoyl(octanoyl) transferase, encoded by WP_018063089.1.
- 3-Methyl-2-oxobutanoate + H2O + 5,10-Methylenetetrahydrofolate => 2-Dehydropantoate + 5,6,7,8-Tetrahydrofolate in the cytosol. 3-methyl-2-oxobutanoate hydroxymethyltransferase (EC 2.1.2.11), no gene assigned.
- 2-Dehydropantoate + H+ + NADPH => NADP+ + (R)-Pantoate in the cytosol. 2-dehydropantoate 2-reductase (EC 1.1.1.169), encoded by WP_018066010.1 or WP_018067650.1.
- Beta-Alanine + ATP + (R)-Pantoate => AMP + H+ + (R)-Pantothenate + Diphosphate in the cytosol. Pantothenate synthase (EC 6.3.2.1), no gene assigned.
- ATP + (R)-Pantothenate => D-4'-Phosphopantothenate + ADP + H+ in the cytosol. Pantothenate kinase (EC 2.7.1.33), encoded by WP_018064904.1.
- D-4'-Phosphopantothenate + CTP + L-Cysteine => N-((R)-4-Phosphopantothenoyl)-L-cysteine + CMP + H+ + Diphosphate in the cytosol. Phosphopantothenate-cysteine ligase (EC 6.3.2.5), encoded by WP_018065362.1.
- N-((R)-4-Phosphopantothenoyl)-L-cysteine + H+ => CO2 + Pantetheine 4'-phosphate in the cytosol. Phosphopantothenoylcysteine decarboxylase (EC 4.1.1.36), encoded by WP_018065362.1.
- ATP + H+ + Pantetheine 4'-phosphate => Dephospho-CoA + Diphosphate in the cytosol. Pantetheine-phosphate adenylyltransferase (EC 2.7.7.3), encoded by WP_018063292.1.
- ATP + Dephospho-CoA => ADP + CoA + H+ in the cytosol. Dephospho-CoA kinase (EC 2.7.1.24), encoded by WP_018065370.1.
- H2O + NAD+ => AMP + 2 H+ + NMN in the cytosol. NAD diphosphatase (EC 3.6.1.9), encoded by WP_018065101.1 or WP_018067425.1.
- ATP + NAD+ => ADP + H+ + NADP+ in the cytosol. NAD kinase (EC 2.7.1.23), encoded by WP_018067828.1.
- ATP + Deamino-NAD+ + Ammonium => AMP + H+ + NAD+ + Diphosphate in the cytosol. NAD synthase (nh3) (EC 6.3.1.5), encoded by WP_018063667.1.
- H2O + Nicotinamide => Nicotinate + Ammonium in the cytosol. Nicotinamidase (EC 3.5.1.19), encoded by WP_018063791.1 or WP_018065867.1 or WP_018066729.1.
- ATP + H2O + Nicotinate + 5-Phospho-alpha-D-ribose 1-diphosphate => ADP + Nicotinate D-ribonucleotide + Phosphate + Diphosphate in the cytosol. Nicotinic acid mononucleotide pyrophosphorylase (EC 6.3.4.21), encoded by WP_018065236.1.
- ATP + N Ribosylnicotinamide C11H15N2O5 => ADP + H+ + NMN in the cytosol. Ribosylnicotinamide kinase (EC 2.7.1.22), encoded by WP_018063816.1.

Subsystem: Cofactor and Prosthetic Group Biosynthesis